Protein glycosylation in Streptomyces eurocidicus

Class: Protein modification. Proteins placed by automatic annotation (unreviewed entries).

Other members. Genes: AF335_23490 (A0A2N8NSP1)
